Organism: Pseudidiomarina piscicola. Proteins placed by automatic annotation (unreviewed entries).

Sub-pathway: heme O from protoheme
Step 1 of 1: heme o synthase (EC 2.5.1.141). Genes: ctaB (PSI9734_01097, A0A6S6WL54)
  heme b + (2E,6E)-farnesyl diphosphate + H2O = Fe(II)-heme o + diphosphate [RHEA:28070]

Pathway: heme O biosynthesis (porphyrin-containing compound metabolism) in Pseudidiomarina piscicola.
